Pathway: Steroid hormone biosynthesis - Strix uralensis (Ural owl)
KEGG pathway sura00140
Organism: Strix uralensis (Ural owl) (Eukaryotes > Animals > Birds > Strigiformes)
Projected from a reference pathway through KEGG orthologs, so not all of it need apply to this organism.
Only part of this genome's gene assignments is listed here.
Class: Metabolism > Lipid metabolism

Steroid hormones derived from cholesterol are a class of biologically active compounds in vertebrates. The cholesterol side-chain cleavage enzyme CYP11A1 catalyzes conversion of cholesterol, a C27 compound, to the first C21 steroid, pregnenolone, which is converted by a bifunctional enzyme complex to the gestagen hormone, progesterone. Pregnenolone and progesterone are the starting materials for the three groups of steroids: C21 steroids of glucocorticoids and mineralocorticoids, C19 steroids of androgens, and C18 steroids of estrogens. (i) Progesterone is converted by hydroxylations at carbons 21 and 11 to corticosterone, which is further modified by hydroxylation and oxydoreduction at carbon 18 to yield aldosterone, a mineralcorticoid. Cortisol, the main glucocorticoid, is formed from 17alpha-hydroxyprogesterone with 11-deoxycortisol as an intermediate. (ii) Male hormone testosterone is formed from pregnenolone by two pathways, delta5 pathway via dehydroepiandrosterone and delta4 pathway via androstenedione. The enzyme CYP17A1 is responsible for the 17,20 lyase and 17alpha-hydroxylase activities in respective pathways. (iii) Female hormones estrone and estradiol are formed from testosterone and 4-androstene-3,17-dione by oxidative removal of the C19 methyl group and subsequent aromatization of ring A. In addition to these three groups, recent studies show that there is another group, termed neurosteroids, synthesized in the brain rather than the peripheral endocrine gland.

## Steroid hormone biosynthesis, cholesterol => pregnenolone => progesterone (module M00107, complete in this genome)
1) Cholesterol => 20alpha-Hydroxycholesterol. Cholesterol + Oxygen + 2 H+ + 2 Reduced adrenal ferredoxin <=> 20alpha-Hydroxycholesterol + H2O + 2 Oxidized adrenal ferredoxin (R01454, EC 1.14.15.6). Catalysed by cholesterol monooxygenase (side-chain-cleaving): CYP11A1 (141948260).
2) 20alpha-Hydroxycholesterol => 20alpha,22beta-Dihydroxycholesterol. 20alpha-Hydroxycholesterol + Oxygen + 2 Reduced adrenal ferredoxin + 2 H+ <=> 20alpha,22beta-Dihydroxycholesterol + H2O + 2 Oxidized adrenal ferredoxin (R04854, EC 1.14.15.6). Catalysed by cholesterol monooxygenase (side-chain-cleaving): CYP11A1.
3) From the substrate of step 1: Cholesterol => 22(R)-Hydroxycholesterol. Cholesterol + Oxygen + 2 Reduced adrenal ferredoxin + 2 H+ <=> 22(R)-Hydroxycholesterol + H2O + 2 Oxidized adrenal ferredoxin (R02723, EC 1.14.15.6). Catalysed by cholesterol monooxygenase (side-chain-cleaving): CYP11A1.
4) 22(R)-Hydroxycholesterol => 20alpha,22beta-Dihydroxycholesterol. 22(R)-Hydroxycholesterol + Oxygen + 2 Reduced adrenal ferredoxin + 2 H+ <=> 20alpha,22beta-Dihydroxycholesterol + H2O + 2 Oxidized adrenal ferredoxin (R04855, EC 1.14.15.6). Catalysed by cholesterol monooxygenase (side-chain-cleaving): CYP11A1.
5) 20alpha,22beta-Dihydroxycholesterol => Pregnenolone. 20alpha,22beta-Dihydroxycholesterol + Oxygen + 2 Reduced adrenal ferredoxin + 2 H+ <=> 4-Methylpentanal + Pregnenolone + 2 H2O + 2 Oxidized adrenal ferredoxin (R03933, EC 1.14.15.6). Catalysed by cholesterol monooxygenase (side-chain-cleaving): CYP11A1.
6) Pregnenolone <=> Progesterone. Pregnenolone + NAD+ <=> Progesterone + NADH + H+ (R02216, EC 1.1.1.145, 5.3.3.1). Catalysed by 3beta-hydroxy-Delta5-steroid dehydrogenase / steroid Delta-isomerase: 141940070.

## C19-Steroid hormone biosynthesis, pregnenolone => testosterone => dihydrotestosterone (module M00976, complete in this genome)
1) Pregnenolone => 17alpha-Hydroxypregnenolone. Pregnenolone + [Reduced NADPH---hemoprotein reductase] + Oxygen <=> 17alpha-Hydroxypregnenolone + [Oxidized NADPH---hemoprotein reductase] + H2O (R03783, EC 1.14.14.19). Catalysed by steroid 17alpha-monooxygenase / 17alpha-hydroxyprogesterone deacetylase: CYP17A1 (141945658).
2) 17alpha-Hydroxypregnenolone => Dehydroepiandrosterone. 17alpha-Hydroxypregnenolone + [Reduced NADPH---hemoprotein reductase] + Oxygen <=> Dehydroepiandrosterone + Acetate + [Oxidized NADPH---hemoprotein reductase] + H2O (R08517, EC 1.14.14.32). Catalysed by steroid 17alpha-monooxygenase / 17alpha-hydroxyprogesterone deacetylase: CYP17A1.
3) Dehydroepiandrosterone => Androstenedione. Dehydroepiandrosterone + NAD+ <=> Androstenedione + NADH + H+ (R01837, EC 1.1.1.145, 5.3.3.1). Catalysed by 3beta-hydroxy-Delta5-steroid dehydrogenase / steroid Delta-isomerase: 141940070.
4) Androstenedione <=> Testosterone. Testosterone + NAD+ <=> Androstenedione + NADH + H+ (R01836, EC 1.1.1.239). Catalysed by 17beta-estradiol 17-dehydrogenase / 3alpha(17beta)-hydroxysteroid dehydrogenase (NAD+): HSD17B2 (141948835).
5) Testosterone => Dihydrotestosterone. Dihydrotestosterone + NADP+ <=> Testosterone + NADPH + H+ (R02497, EC 1.3.1.22). Catalysed by 3-oxo-5-alpha-steroid 4-dehydrogenase 2: SRD5A2 (141941842); 3-oxo-5-alpha-steroid 4-dehydrogenase 3 / polyprenol reductase: SRD5A3 (141942605).

## Further reactions
  17alpha-Hydroxypregnenolone <=> 17alpha-Hydroxyprogesterone. 17alpha-Hydroxypregnenolone + NAD+ <=> 17alpha-Hydroxyprogesterone + NADH + H+ (R03327, EC 1.1.1.145, 5.3.3.1). Catalysed by 3beta-hydroxy-Delta5-steroid dehydrogenase / steroid Delta-isomerase: 141940070.
  5alpha-Pregnane-3alpha,17alpha-diol-20-one => Androsterone. 5alpha-Pregnane-3alpha,17alpha-diol-20-one + [Reduced NADPH---hemoprotein reductase] + Oxygen <=> Androsterone + Acetate + [Oxidized NADPH---hemoprotein reductase] + H2O (R13218, EC 1.14.14.32). Catalysed by steroid 17alpha-monooxygenase / 17alpha-hydroxyprogesterone deacetylase: CYP17A1.
  Androsterone => Androstan-3alpha,17beta-diol. Androstan-3alpha,17beta-diol + NAD+ <=> Androsterone + NADH + H+ (R13039, EC 1.1.1.-). Catalysed by hydroxysteroid 17beta dehydrogenase 11: 141943046, HSD17B11 (141943047).
  Progesterone => 17alpha-Hydroxyprogesterone. Progesterone + [Reduced NADPH---hemoprotein reductase] + Oxygen <=> 17alpha-Hydroxyprogesterone + [Oxidized NADPH---hemoprotein reductase] + H2O (R02211, EC 1.14.14.19). Catalysed by steroid 17alpha-monooxygenase / 17alpha-hydroxyprogesterone deacetylase: CYP17A1.
  21-Hydroxypregnenolone => 11-Deoxycorticosterone. 21-Hydroxypregnenolone + NAD+ <=> 11-Deoxycorticosterone + NADH + H+ (R04163, EC 1.1.1.145, 5.3.3.1). Catalysed by 3beta-hydroxy-Delta5-steroid dehydrogenase / steroid Delta-isomerase: 141940070.
  11-Deoxycorticosterone => 5alpha-Dihydrodeoxycorticosterone. 11-Deoxycorticosterone + NADPH + H+ <=> 5alpha-Dihydrodeoxycorticosterone + NADP+ (R08954, EC 1.3.1.22). Catalysed by 3-oxo-5-alpha-steroid 4-dehydrogenase 2: SRD5A2; 3-oxo-5-alpha-steroid 4-dehydrogenase 3 / polyprenol reductase: SRD5A3.
  Pregnenolone => 3beta-Hydroxypregn-5-en-20-one sulfate. Pregnenolone + Sulfate <=> 3beta-Hydroxypregn-5-en-20-one sulfate + H2O (R08942, EC 3.1.6.2). Catalysed by steryl-sulfatase: STS (141939332).
  Pregnenolone => 7alpha-Hydroxypregnenolone. Pregnenolone + NADPH + H+ + Oxygen <=> 7alpha-Hydroxypregnenolone + NADP+ + H2O (R08943, EC 1.14.14.29). Catalysed by 25/26-hydroxycholesterol 7alpha-hydroxylase: CYP7B1 (141948989).
  17alpha,21-Dihydroxypregnenolone => 11-Deoxycortisol. 11-Deoxycortisol + H+ + NADH <=> 17alpha,21-Dihydroxypregnenolone + NAD+ (R04849, EC 1.1.1.145, 5.3.3.1). Catalysed by 3beta-hydroxy-Delta5-steroid dehydrogenase / steroid Delta-isomerase: 141940070.
  11beta,17alpha,21-Trihydroxypregnenolone => Cortisol. Cortisol + H+ + NADH <=> 11beta,17alpha,21-Trihydroxypregnenolone + NAD+ (R02840, EC 1.1.1.145, 5.3.3.1). Catalysed by 3beta-hydroxy-Delta5-steroid dehydrogenase / steroid Delta-isomerase: 141940070.
  11beta-Hydroxyandrost-4-ene-3,17-dione => 11beta,17beta-Dihydroxy-4-androsten-3-one. 11beta,17beta-Dihydroxy-4-androsten-3-one + NAD+ <=> 11beta-Hydroxyandrost-4-ene-3,17-dione + NADH + H+ (R08945, EC 1.1.1.62). Catalysed by 17beta-estradiol 17-dehydrogenase / 3alpha(17beta)-hydroxysteroid dehydrogenase (NAD+): HSD17B2; 17beta-estradiol 17-dehydrogenase / 3beta-hydroxysteroid 3-dehydrogenase: HSD17B7 (141946652).
  11beta-Hydroxyandrost-4-ene-3,17-dione => 11beta,17beta-Dihydroxy-4-androsten-3-one. 11beta,17beta-Dihydroxy-4-androsten-3-one + NADP+ <=> 11beta-Hydroxyandrost-4-ene-3,17-dione + NADPH + H+ (R08980, EC 1.1.1.62). Catalysed by 17beta-estradiol 17-dehydrogenase / 3alpha(17beta)-hydroxysteroid dehydrogenase (NAD+): HSD17B2; 17beta-estradiol 17-dehydrogenase / 3beta-hydroxysteroid 3-dehydrogenase: HSD17B7.
  21-Deoxycortisol => 11beta-Hydroxyandrost-4-ene-3,17-dione. 21-Deoxycortisol + [Reduced NADPH---hemoprotein reductase] + Oxygen <=> 11beta-Hydroxyandrost-4-ene-3,17-dione + Acetate + [Oxidized NADPH---hemoprotein reductase] + H2O (R13460, EC 1.14.14.32). Catalysed by steroid 17alpha-monooxygenase / 17alpha-hydroxyprogesterone deacetylase: CYP17A1.
  17alpha-Hydroxyprogesterone => Androstenedione. 17alpha-Hydroxyprogesterone + [Reduced NADPH---hemoprotein reductase] + Oxygen <=> Androstenedione + Acetate + [Oxidized NADPH---hemoprotein reductase] + H2O (R08518, EC 1.14.14.32). Catalysed by steroid 17alpha-monooxygenase / 17alpha-hydroxyprogesterone deacetylase: CYP17A1.
  Etiocholanolone => Etiocholan-3alpha-ol-17-one 3-glucuronide. Etiocholanolone + UDP-glucuronate <=> Etiocholan-3alpha-ol-17-one 3-glucuronide + UDP (R04352, EC 2.4.1.17). Catalysed by glucuronosyltransferase: 141942873.
  Androstenedione => 5alpha-Androstane-3,17-dione. 5alpha-Androstane-3,17-dione + NADP+ <=> Androstenedione + NADPH + H+ (R10242, EC 1.3.1.22). Catalysed by 3-oxo-5-alpha-steroid 4-dehydrogenase 2: SRD5A2; 3-oxo-5-alpha-steroid 4-dehydrogenase 3 / polyprenol reductase: SRD5A3.
  Androsterone => Androsterone glucuronide. Androsterone + UDP-glucuronate <=> Androsterone glucuronide + UDP (R02478, EC 2.4.1.17). Catalysed by glucuronosyltransferase: 141942873.
  Cholesterol => Cholesterol sulfate. Cholesterol + Sulfate <=> Cholesterol sulfate + H2O (R08941, EC 3.1.6.2). Catalysed by steryl-sulfatase: STS.
  20alpha-Hydroxycholesterol => 17alpha,20alpha-Dihydroxycholesterol. 20alpha-Hydroxycholesterol + [Reduced NADPH---hemoprotein reductase] + Oxygen <=> 17alpha,20alpha-Dihydroxycholesterol + [Oxidized NADPH---hemoprotein reductase] + H2O (R04853, EC 1.14.14.19). Catalysed by steroid 17alpha-monooxygenase / 17alpha-hydroxyprogesterone deacetylase: CYP17A1.
  17alpha,20alpha-Dihydroxycholesterol => 4-Methylpentanal + 17alpha-Hydroxypregnenolone. 17alpha,20alpha-Dihydroxycholesterol + 2 Oxygen + 4 H+ + 4 Reduced adrenal ferredoxin <=> 17alpha-Hydroxypregnenolone + 4-Methylpentanal + 3 H2O + 4 Oxidized adrenal ferredoxin (R04676, EC 1.14.15.6). Catalysed by cholesterol monooxygenase (side-chain-cleaving): CYP11A1.
  Progesterone => 5alpha-Pregnane-3,20-dione. 5alpha-Pregnane-3,20-dione + NADP+ <=> Progesterone + NADPH + H+ (R02208, EC 1.3.1.22). Catalysed by 3-oxo-5-alpha-steroid 4-dehydrogenase 2: SRD5A2; 3-oxo-5-alpha-steroid 4-dehydrogenase 3 / polyprenol reductase: SRD5A3.
  Allopregnanolone => 5alpha-Pregnane-3alpha,17alpha-diol-20-one. Allopregnanolone + [Reduced NADPH---hemoprotein reductase] + Oxygen <=> 5alpha-Pregnane-3alpha,17alpha-diol-20-one + [Oxidized NADPH---hemoprotein reductase] + H2O (R13213, EC 1.14.14.19). Catalysed by steroid 17alpha-monooxygenase / 17alpha-hydroxyprogesterone deacetylase: CYP17A1.
  5alpha-Pregnane-3,20-dione => 5alpha-Pregnan-17alpha-ol-3,20-dione. 5alpha-Pregnane-3,20-dione + [Reduced NADPH---hemoprotein reductase] + Oxygen <=> 5alpha-Pregnan-17alpha-ol-3,20-dione + [Oxidized NADPH---hemoprotein reductase] + H2O (R13212, EC 1.14.14.19). Catalysed by steroid 17alpha-monooxygenase / 17alpha-hydroxyprogesterone deacetylase: CYP17A1.
  11beta-Hydroxyprogesterone => 21-Deoxycortisol. 21-Deoxycortisol + [Oxidized NADPH---hemoprotein reductase] + H2O <=> 11beta-Hydroxyprogesterone + [Reduced NADPH---hemoprotein reductase] + Oxygen (R04852, EC 1.14.14.19). Catalysed by steroid 17alpha-monooxygenase / 17alpha-hydroxyprogesterone deacetylase: CYP17A1.
  Dehydroepiandrosterone sulfate => Dehydroepiandrosterone. Dehydroepiandrosterone sulfate + H2O <=> Dehydroepiandrosterone + Sulfate (R03404, EC 3.1.6.2). Catalysed by steryl-sulfatase: STS.
  Androstenediol => Testosterone. Testosterone + H+ + NADH <=> Androstenediol + NAD+ (R02499, EC 1.1.1.145, 5.3.3.1). Catalysed by 3beta-hydroxy-Delta5-steroid dehydrogenase / steroid Delta-isomerase: 141940070.
  Estradiol-17beta <=> Estrone. Estradiol-17beta + NAD+ <=> Estrone + NADH + H+ (R02352, EC 1.1.1.62). Catalysed by 17beta-estradiol 17-dehydrogenase / 3alpha(17beta)-hydroxysteroid dehydrogenase (NAD+): HSD17B2; 17beta-estradiol 17-dehydrogenase / 3beta-hydroxysteroid 3-dehydrogenase: HSD17B7.
  2-Hydroxyestrone => 2-Methoxyestrone. 2-Hydroxyestrone + S-Adenosyl-L-methionine <=> 2-Methoxyestrone + S-Adenosyl-L-homocysteine (R04762, EC 2.1.1.6). Catalysed by catechol O-methyltransferase: TOMT (141939923), COMT (141951344).
  2-Methoxyestrone => 2-Methoxyestrone 3-glucuronide. 2-Methoxyestrone + UDP-glucuronate <=> 2-Methoxyestrone 3-glucuronide + UDP (R04353, EC 2.4.1.17). Catalysed by glucuronosyltransferase: 141942873.
  Estrone => 16alpha-Hydroxyestrone. Estrone + H+ + Oxygen + NADPH <=> 16alpha-Hydroxyestrone + NADP+ + H2O (R02356, EC 1.14.14.1). Catalysed by cytochrome P450 family 3 subfamily A: 141950780.
  Estrone => Estrone glucuronide. Estrone + UDP-glucuronate <=> Estrone glucuronide + UDP (R02358, EC 2.4.1.17). Catalysed by glucuronosyltransferase: 141942873.
  Estradiol-17beta <=> Estrone. Estradiol-17beta + NADP+ <=> Estrone + NADPH + H+ (R02353, EC 1.1.1.62). Catalysed by 17beta-estradiol 17-dehydrogenase / 3alpha(17beta)-hydroxysteroid dehydrogenase (NAD+): HSD17B2; 17beta-estradiol 17-dehydrogenase / 3beta-hydroxysteroid 3-dehydrogenase: HSD17B7.
  Estradiol-17beta => 2-Hydroxyestradiol. Estradiol-17beta + H+ + Oxygen + NADH <=> 2-Hydroxyestradiol + NAD+ + H2O (R03088, EC 1.14.14.1). Catalysed by cytochrome P450 family 1 subfamily B1: CYP1B1 (141941134).
  2-Hydroxyestradiol => 2-Methoxy-17beta-estradiol. 2-Hydroxyestradiol + S-Adenosyl-L-methionine <=> 2-Methoxy-17beta-estradiol + S-Adenosyl-L-homocysteine (R04764, EC 2.1.1.6). Catalysed by catechol O-methyltransferase: TOMT, COMT.
  2-Methoxy-17beta-estradiol => 2-Methoxy-estradiol-17beta 3-glucuronide. 2-Methoxy-17beta-estradiol + UDP-glucuronate <=> 2-Methoxy-estradiol-17beta 3-glucuronide + UDP (R04354, EC 2.4.1.17). Catalysed by glucuronosyltransferase: 141942873.
  Estriol <=> 16alpha-Hydroxyestrone. Estriol + NAD+ <=> 16alpha-Hydroxyestrone + NADH + H+ (R04681, EC 1.1.1.62). Catalysed by 17beta-estradiol 17-dehydrogenase / 3alpha(17beta)-hydroxysteroid dehydrogenase (NAD+): HSD17B2; 17beta-estradiol 17-dehydrogenase / 3beta-hydroxysteroid 3-dehydrogenase: HSD17B7.
  Estriol <=> 16alpha-Hydroxyestrone. Estriol + NADP+ <=> 16alpha-Hydroxyestrone + NADPH + H+ (R04682, EC 1.1.1.62). Catalysed by 17beta-estradiol 17-dehydrogenase / 3alpha(17beta)-hydroxysteroid dehydrogenase (NAD+): HSD17B2; 17beta-estradiol 17-dehydrogenase / 3beta-hydroxysteroid 3-dehydrogenase: HSD17B7.
  Estriol => 16-Glucuronide-estriol. UDP-glucuronate + Estriol <=> UDP + 16-Glucuronide-estriol (R04683, EC 2.4.1.17). Catalysed by glucuronosyltransferase: 141942873.
  Estradiol-17beta => 2-Hydroxyestradiol. Estradiol-17beta + H+ + Oxygen + NADPH <=> 2-Hydroxyestradiol + NADP+ + H2O (R03090, EC 1.14.14.1). Catalysed by cytochrome P450 family 1 subfamily B1: CYP1B1.
  Estradiol-17beta => Estradiol-17beta 3-glucuronide. Estradiol-17beta + UDP-glucuronate <=> Estradiol-17beta 3-glucuronide + UDP (R03091, EC 2.4.1.17). Catalysed by glucuronosyltransferase: 141942873.
  Testosterone => Testosterone glucuronide. Testosterone + UDP-glucuronate <=> Testosterone glucuronide + UDP (R02502, EC 2.4.1.17). Catalysed by glucuronosyltransferase: 141942873.
  Dehydroepiandrosterone <=> 16alpha-Hydroxydehydroepiandrosterone. Dehydroepiandrosterone + H+ + Oxygen + NADPH <=> 16alpha-Hydroxydehydroepiandrosterone + NADP+ + H2O (R03408, EC 1.14.14.1). Catalysed by cytochrome P450 family 3 subfamily A: 141950780.
  16alpha-Hydroxydehydroepiandrosterone => 16alpha-Hydroxyandrost-4-ene-3,17-dione. 16alpha-Hydroxyandrost-4-ene-3,17-dione + H+ + NADH <=> 16alpha-Hydroxydehydroepiandrosterone + NAD+ (R04678, EC 1.1.1.145, 5.3.3.1). Catalysed by 3beta-hydroxy-Delta5-steroid dehydrogenase / steroid Delta-isomerase: 141940070.
  Dehydroepiandrosterone => 7alpha-Hydroxydehydroepiandrosterone. Dehydroepiandrosterone + Oxygen + [Reduced NADPH---hemoprotein reductase] <=> 7alpha-Hydroxydehydroepiandrosterone + [Oxidized NADPH---hemoprotein reductase] + H2O (R08961, EC 1.14.14.23). Catalysed by cholesterol 7alpha-monooxygenase: CYP7A1 (141954352).

## Other genes on the map
  DHRS11 (141952474): 17beta-estradiol 17-dehydrogenase / 3beta-hydroxysteroid 3-dehydrogenase [K22970; EC 1.1.1.62, 1.1.1.270]

## Modules complete in this genome
  Steroid hormone biosynthesis, cholesterol => pregnenolone => progesterone (M00107)
  C19-Steroid hormone biosynthesis, pregnenolone => testosterone => dihydrotestosterone (M00976)
